Cell wall organisation > pectin > homogalacturonan
Vanilla planifolia, MapMan bin assignment (PLAZA 5.0)

Identifier: 21.3.1
Parent bin: Cell wall organisation > pectin
Child terms with annotated genes: Cell wall organisation > pectin > homogalacturonan > biosynthesis (8); Cell wall organisation > pectin > homogalacturonan > modification and degradation (59)

Cell wall organisation > pectin > homogalacturonan > biosynthesis (8):
HPP92_000731, HPP92_005351, HPP92_006684, HPP92_015383, HPP92_015448, HPP92_018076, HPP92_025953, HPP92_026671

Cell wall organisation > pectin > homogalacturonan > modification and degradation (59):
HPP92_016224, HPP92_012698, HPP92_000094, HPP92_016618, HPP92_022305, HPP92_005795, HPP92_023603, HPP92_016422, HPP92_001368, HPP92_007981, HPP92_022003, HPP92_005797, HPP92_024450, HPP92_013731, HPP92_026224, HPP92_001350, HPP92_001449, HPP92_023524, HPP92_005422, HPP92_013033, HPP92_005728, HPP92_018451, HPP92_016645, HPP92_004353, HPP92_016654,
HPP92_013336, HPP92_028257, HPP92_016242, HPP92_006018, HPP92_011856, HPP92_010598, HPP92_005792, HPP92_011854, HPP92_020762, HPP92_004346, HPP92_021060, HPP92_016218, HPP92_026368, HPP92_006913, HPP92_008813, HPP92_013739, HPP92_013074, HPP92_016018, HPP92_009420, HPP92_002919, HPP92_009422, HPP92_005790, HPP92_011226, HPP92_013335, HPP92_023027,
HPP92_004338, HPP92_006904, HPP92_011370, HPP92_002172, HPP92_012689, HPP92_010941, HPP92_025408, HPP92_011853, HPP92_002342
